MapMan bin: Lipid metabolism > lipid degradation > fatty acid degradation > auxiliary degradation activities > acyl-CoA thioesterase
Species: Olea europaea
Database: MapMan bin assignment (PLAZA 5.0)
Identifier: 5.7.3.5.4
Parent bin: Lipid metabolism > lipid degradation > fatty acid degradation > auxiliary degradation activities

Genes assigned to this bin (1):
- Oeu059502.1
